alpha-Linolenic acid metabolism - Hymenobacter psoromatis
KEGG pathway hyp00592
Organism: Hymenobacter psoromatis (Prokaryotes > Bacteria > Bacteroidota > Hymenobacter)
The steps and any description are KEGG's general ones. This genome's genes are matched to them by orthology.
Class: Metabolism > Lipid metabolism

## Reactions
3-Oxo-OPC8-CoA => OPC6-CoA. OPC6-CoA + Acetyl-CoA <=> CoA + 3-Oxo-OPC8-CoA (R07891, EC 2.3.1.16). Catalysed by acetyl-CoA acyltransferase: A0257_19065.
3-Oxo-OPC6-CoA => OPC4-CoA. OPC4-CoA + Acetyl-CoA <=> CoA + 3-Oxo-OPC6-CoA (R07895, EC 2.3.1.16). Catalysed by acetyl-CoA acyltransferase: A0257_19065.
3-Oxo-OPC4-CoA => (+)-7-Isojasmonic acid CoA. (+)-7-Isojasmonic acid CoA + Acetyl-CoA <=> CoA + 3-Oxo-OPC4-CoA (R07899, EC 2.3.1.16). Catalysed by acetyl-CoA acyltransferase: A0257_19065.
